Organism: Streptococcus periodonticum. Proteins placed by automatic annotation (unreviewed entries).

Sub-pathway: CO(2) and NH(3) from carbamoyl phosphate
Step 1 of 1: carbamate kinase (EC 2.7.2.2). Genes: arcC (EHW89_02650, A0A3Q9F3E4)
  hydrogencarbonate + NH4(+) + ATP = carbamoyl phosphate + ADP + H2O + H(+) [RHEA:10152]

Pathway: carbamoyl phosphate degradation (metabolic intermediate metabolism) in Streptococcus periodonticum.
